A KEGG organism pathway
Organism: Flavobacterium okayamense (Prokaryotes > Bacteria > Bacteroidota > Flavobacterium)
Derived from the reference map by orthology, which does not show that the pathway is active here.
Only part of this genome's gene assignments is listed here.

[Reaction sequence 1 (genes listed for only part of it)]
Step 1: GTP => 2,5-Diamino-6-(5-phospho-D-ribosylamino)pyrimidin-4(3H)-one. GTP + 4 H2O <=> Formate + 2,5-Diamino-6-(5-phospho-D-ribosylamino)pyrimidin-4(3H)-one + 2 Orthophosphate (R00425, EC 3.5.4.25). Catalysed by 3,4-dihydroxy 2-butanone 4-phosphate synthase / GTP cyclohydrolase II: ribBA (KK2020170_23130).
Step 2: 2,5-Diamino-6-(5-phospho-D-ribosylamino)pyrimidin-4(3H)-one => 5-Amino-6-(5'-phosphoribosylamino)uracil. 2,5-Diamino-6-(5-phospho-D-ribosylamino)pyrimidin-4(3H)-one + H2O <=> 5-Amino-6-(5'-phosphoribosylamino)uracil + Ammonia (R03459, EC 3.5.4.26). Catalysed by diaminohydroxyphosphoribosylaminopyrimidine deaminase / 5-amino-6-(5-phosphoribosylamino)uracil reductase: ribD (KK2020170_25700).
Step 3: 5-Amino-6-(5'-phosphoribosylamino)uracil => 5-Amino-6-(5'-phospho-D-ribitylamino)uracil. 5-Amino-6-(5'-phospho-D-ribitylamino)uracil + NADP+ <=> 5-Amino-6-(5'-phosphoribosylamino)uracil + NADPH + H+ (R03458, EC 1.1.1.193). Catalysed by diaminohydroxyphosphoribosylaminopyrimidine deaminase / 5-amino-6-(5-phosphoribosylamino)uracil reductase: ribD.
Step 4: 5-Amino-6-(5'-phospho-D-ribitylamino)uracil => 5-Amino-6-(1-D-ribitylamino)uracil. Reaction R07280.
Step 5: New starting compound: D-Ribulose 5-phosphate => L-3,4-Dihydroxybutan-2-one 4-phosphate. D-Ribulose 5-phosphate <=> L-3,4-Dihydroxybutan-2-one 4-phosphate + Formate (R07281, EC 4.1.99.12). Catalysed by 3,4-dihydroxy 2-butanone 4-phosphate synthase / GTP cyclohydrolase II: ribBA.
Step 6: 5-Amino-6-(1-D-ribitylamino)uracil + L-3,4-Dihydroxybutan-2-one 4-phosphate => 6,7-Dimethyl-8-(D-ribityl)lumazine. 5-Amino-6-(1-D-ribitylamino)uracil + L-3,4-Dihydroxybutan-2-one 4-phosphate <=> 6,7-Dimethyl-8-(D-ribityl)lumazine + 2 H2O + Orthophosphate (R04457, EC 2.5.1.78). Catalysed by 6,7-dimethyl-8-ribityllumazine synthase: ribH (KK2020170_13410).
Step 7: 6,7-Dimethyl-8-(D-ribityl)lumazine => Riboflavin. 2 6,7-Dimethyl-8-(D-ribityl)lumazine <=> Riboflavin + 5-Amino-6-(1-D-ribitylamino)uracil (R00066, EC 2.5.1.9). Catalysed by riboflavin synthase: ribE (KK2020170_05010).
Step 8: Riboflavin => FMN. ATP + Riboflavin <=> ADP + FMN (R00549, EC 2.7.1.26). Catalysed by riboflavin kinase / FMN adenylyltransferase: ribF (KK2020170_05130).
Step 9: FMN => FAD. ATP + FMN <=> Diphosphate + FAD (R00161, EC 2.7.7.2). Catalysed by riboflavin kinase / FMN adenylyltransferase: ribF.

The pathway described above: Riboflavin metabolism - Flavobacterium okayamense
KEGG pathway fok00740
Class: Metabolism > Metabolism of cofactors and vitamins
